A KEGG organism pathway
Organism: Sinorhizobium numidicum (Prokaryotes > Bacteria > Alphaproteobacteria > Sinorhizobium)
The steps and any description are KEGG's general ones. This genome's genes are matched to them by orthology.

Reaction sequence 1 (genes listed for only part of it)
(1) D-Erythrose 4-phosphate <=> 4-Phospho-D-erythronate. Reaction R01825. No gene is listed for this step.
(2) 4-Phospho-D-erythronate <=> 2-Oxo-3-hydroxy-4-phosphobutanoate. Reaction R04210. No gene is listed for this step.
(3) 2-Oxo-3-hydroxy-4-phosphobutanoate <=> O-Phospho-4-hydroxy-L-threonine. O-Phospho-4-hydroxy-L-threonine + 2-Oxoglutarate <=> 2-Oxo-3-hydroxy-4-phosphobutanoate + L-Glutamate (R05085, EC 2.6.1.52). Catalysed by phosphoserine aminotransferase: PYH37_005283.
(4) O-Phospho-4-hydroxy-L-threonine => 2-Amino-3-oxo-4-phosphonooxybutyrate. O-Phospho-4-hydroxy-L-threonine + NAD+ <=> 2-Amino-3-oxo-4-phosphonooxybutyrate + NADH + H+ (R05681, EC 1.1.1.262). Catalysed by 4-hydroxythreonine-4-phosphate dehydrogenase: pdxA (PYH37_003387), PYH37_001206.
(5) 2-Amino-3-oxo-4-phosphonooxybutyrate => 3-Amino-2-oxopropyl phosphate. 2-Amino-3-oxo-4-phosphonooxybutyrate <=> 3-Amino-2-oxopropyl phosphate + CO2 (R07406, EC 1.1.1.262). Catalysed by 4-hydroxythreonine-4-phosphate dehydrogenase: pdxA, PYH37_001206.
(6) 3-Amino-2-oxopropyl phosphate => Pyridoxine phosphate. 3-Amino-2-oxopropyl phosphate + 1-Deoxy-D-xylulose 5-phosphate <=> Pyridoxine phosphate + Orthophosphate + 2 H2O (R05838, EC 2.6.99.2). Catalysed by pyridoxine 5-phosphate synthase: PYH37_004540.
(7) Pyridoxine phosphate => Pyridoxal phosphate. Pyridoxine phosphate + Oxygen <=> Hydrogen peroxide + Pyridoxal phosphate (R00278, EC 1.4.3.5). Catalysed by pyridoxamine 5'-phosphate oxidase: pdxH (PYH37_003107).

Further reactions
- O-Phospho-4-hydroxy-L-threonine => 4-Hydroxy-L-threonine. O-Phospho-4-hydroxy-L-threonine + H2O <=> 4-Hydroxy-L-threonine + Orthophosphate (R05086, EC 4.2.3.1). Catalysed by threonine synthase: thrC (PYH37_003138).
- Pyridoxal => Pyridoxal phosphate. ATP + Pyridoxal <=> ADP + Pyridoxal phosphate (R00174, EC 2.7.1.35). Catalysed by pyridoxine kinase: pdxY (PYH37_005788).
- Pyridoxine <=> Pyridoxal. Pyridoxine + Oxygen <=> Pyridoxal + Hydrogen peroxide (R01711, EC 1.4.3.5). Catalysed by pyridoxamine 5'-phosphate oxidase: pdxH.
- Pyridoxine => Pyridoxine phosphate. ATP + Pyridoxine <=> ADP + Pyridoxine phosphate (R01909, EC 2.7.1.35). Catalysed by pyridoxine kinase: pdxY.
- Pyridoxamine phosphate => Pyridoxal phosphate. Pyridoxamine phosphate + H2O + Oxygen <=> Pyridoxal phosphate + Ammonia + Hydrogen peroxide (R00277, EC 1.4.3.5). Catalysed by pyridoxamine 5'-phosphate oxidase: pdxH.
- Pyridoxamine <=> Pyridoxal. Pyridoxamine + H2O + Oxygen <=> Pyridoxal + Ammonia + Hydrogen peroxide (R01710, EC 1.4.3.5). Catalysed by pyridoxamine 5'-phosphate oxidase: pdxH.
- Pyridoxamine => Pyridoxamine phosphate. ATP + Pyridoxamine <=> ADP + Pyridoxamine phosphate (R02493, EC 2.7.1.35). Catalysed by pyridoxine kinase: pdxY.

This pathway is Vitamin B6 metabolism - Sinorhizobium numidicum.
KEGG pathway enu00750
Class: Metabolism > Metabolism of cofactors and vitamins
